Thiamine metabolism in Gardnerella piotii
Subsystem of 2792977.4 (emmamglass/bacterialvaginosis_interactions), a genome-scale metabolic model of Gardnerella piotii. It holds 6 reactions and 4 genes.
The model file names no subsystems; reactions are grouped by the subsystem or pathway that their identifiers have in BiGG, VMH, KEGG or MetaCyc, so a group may be only a fragment of its pathway.
Identifiers like gvg:HMPREF0421_20209 are KEGG genes, often of other species, which seem to stand in for this genome's matching genes.

1. Hydroxymethylpyrimidine Kinase (Phosphorylating), EC 2.7.1.49
   Toxopyrimidine + ATP ⇌ ADP + H+ + 4-Amino-5-phosphomethyl-2-methylpyrimidine  (cytosol)
   Genes: gvg:HMPREF0421_20209

2. Hydroxymethylpyrimidine Phosphokinase, EC 2.7.4.7
   4-Amino-5-phosphomethyl-2-methylpyrimidine + ATP ⇌ 4-Amino-2-methyl-5-diphosphomethylpyrimidine + ADP  (cytosol)
   Genes: gvg:HMPREF0421_20209

3. Hydroxyethylthiazole Kinase, EC 2.7.1.50
   4-Methyl-5--2-hydroxyethyl-thiazole + ATP ⇌ 4-Methyl-5--2-phosphoethyl-thiazole + ADP + H+  (cytosol)
   Genes: gvh:HMPREF9231_0090

4. Rxnqt-4191.D, EC 3.1.3.-, 3.1.3.100, 3.1.3.2
   Thiamine phosphate + H2O → Thiamin + Phosphate + H+  (cytosol)
   Genes: psuu:Psuf_007680

5. Thiamine Pyrophosphokinase, EC 2.7.6.2
   ATP + Thiamin ⇌ AMP + TPP + H+  (cytosol)
   Genes: gvg:HMPREF0421_21167

6. Thiamin Diphosphate Phosphohydrolase, EC 3.6.1.15
   H2O + TPP ⇌ Phosphate + H+ + Thiamine phosphate  (cytosol)
   Genes: psuu:Psuf_007680